UMP biosynthesis via de novo pathway in Paenibacillus crassostreae

Class: Pyrimidine metabolism. Proteins placed by automatic annotation (unreviewed entries).

Sub-pathway: (S)-dihydroorotate from bicarbonate
Step 1 of 3: carbamoyl-phosphate synthase (glutamine-hydrolyzing) (EC 6.3.5.5); glutaminase (EC 3.5.1.2). Genes: carA (PNBC_15160, A0A167C4N8)
  hydrogencarbonate + L-glutamine + 2 ATP + H2O = carbamoyl phosphate + L-glutamate + 2 ADP + phosphate + 2 H(+) [RHEA:18633]
  L-glutamine + H2O = L-glutamate + NH4(+) [RHEA:15889]
Step 1 of 3: carbamoyl-phosphate synthase (glutamine-hydrolyzing) (EC 6.3.5.5); carbamoyl-phosphate synthase (ammonia) (EC 6.3.4.16). Genes: carB (PNBC_15165, A0A162RKT2)
  hydrogencarbonate + L-glutamine + 2 ATP + H2O = carbamoyl phosphate + L-glutamate + 2 ADP + phosphate + 2 H(+) [RHEA:18633]
  hydrogencarbonate + NH4(+) + 2 ATP = carbamoyl phosphate + 2 ADP + phosphate + 2 H(+) [RHEA:18029]
Step 2 of 3: aspartate carbamoyltransferase (EC 2.1.3.2). Genes: pyrB (PNBC_15150, A0A167C4L6)
  carbamoyl phosphate + L-aspartate = N-carbamoyl-L-aspartate + phosphate + H(+) [RHEA:20013]
Step 3 of 3: dihydroorotase (EC 3.5.2.3). Genes: pyrC (PNBC_15155, A0A167C4M4)
  (S)-dihydroorotate + H2O = N-carbamoyl-L-aspartate + H(+) [RHEA:24296]

Sub-pathway: orotate from (S)-dihydroorotate (quinone route)
Step 1 of 1: dihydroorotate dehydrogenase (quinone) (EC 1.3.5.2); dihydroorotate dehydrogenase (NAD(+)) (EC 1.3.1.14). Genes: pyrD (PNBC_06160, A0A167G5G4)
  (S)-dihydroorotate + a quinone = orotate + a quinol [RHEA:30187]
  (S)-dihydroorotate + NAD(+) = orotate + NADH + H(+) [RHEA:13513]

Sub-pathway: UMP from orotate
Step 1 of 2: orotate phosphoribosyltransferase (EC 2.4.2.10). Genes: pyrE (PNBC_15175, A0A167C4R5)
  orotidine 5'-phosphate + diphosphate = orotate + 5-phospho-alpha-D-ribose 1-diphosphate [RHEA:10380]
Step 2 of 2: orotidine-5'-phosphate decarboxylase (EC 4.1.1.23). Genes: pyrF (PNBC_15170, A0A167C4P7)
  orotidine 5'-phosphate + H(+) = UMP + CO2 [RHEA:11596]

Not placed at a step:
Member: dihydroorotate oxidase (fumarate) (EC 1.3.98.1). Genes: pyrD (PNBC_12135, A0A167DU26)
  (S)-dihydroorotate + fumarate = orotate + succinate [RHEA:30059]
  (S)-dihydroorotate + A = orotate + AH2 [RHEA:18073]
